A KEGG organism pathway
Organism: Alkalimarinus alittae (Prokaryotes > Bacteria > other Gammaproteobacteria > Alkalimarinus)
Genes are placed on KEGG's reference pathway by orthology. The organism may not use every step.

## Reaction sequence 1
1. L-Aspartate => Iminoaspartate. L-Aspartate + Oxygen <=> Iminoaspartate + Hydrogen peroxide (R00481, EC 1.4.3.16). Catalysed by L-aspartate oxidase: nadB (NKI27_14340).
2. Iminoaspartate => Quinolinate. Quinolinate + 2 H2O + Orthophosphate <=> Iminoaspartate + Glycerone phosphate (R04292, EC 2.5.1.72). Catalysed by quinolinate synthase: nadA (NKI27_07660).
3. Quinolinate => Nicotinate D-ribonucleotide. Nicotinate D-ribonucleotide + Diphosphate + CO2 <=> Quinolinate + 5-Phospho-alpha-D-ribose 1-diphosphate (R03348, EC 2.4.2.19). Catalysed by nicotinate-nucleotide pyrophosphorylase (carboxylating): nadC (NKI27_13080).
4. Nicotinate D-ribonucleotide <=> Deamino-NAD+. ATP + Nicotinate D-ribonucleotide <=> Diphosphate + Deamino-NAD+ (R03005, EC 2.7.7.18). Catalysed by nicotinate-nucleotide adenylyltransferase: nadD (NKI27_15860).
5. Deamino-NAD+ => NAD+. ATP + Deamino-NAD+ + L-Glutamine + H2O <=> AMP + Diphosphate + NAD+ + L-Glutamate (R00257, EC 6.3.5.1). Catalysed by NAD+ synthase (glutamine-hydrolysing): NKI27_16245.

## Further reactions
* Deamino-NAD+ => Nicotinate D-ribonucleotide. Deamino-NAD+ + H2O <=> AMP + Nicotinate D-ribonucleotide (R03004, EC 3.6.1.9). Catalysed by nucleoside triphosphate diphosphatase: mazG (NKI27_05100).
* NAD+ => Nicotinamide D-ribonucleotide. NAD+ + H2O <=> AMP + Nicotinamide D-ribonucleotide (R00103, EC 3.6.1.9). Catalysed by nucleoside triphosphate diphosphatase: mazG.
* Nicotinamide D-ribonucleotide <=> NAD+. ATP + Nicotinamide D-ribonucleotide <=> Diphosphate + NAD+ (R00137, EC 2.7.7.18). Catalysed by nicotinate-nucleotide adenylyltransferase: nadD.
* NAD+ => NADP+. ATP + NAD+ <=> ADP + NADP+ (R00104, EC 2.7.1.23). Catalysed by NAD+ kinase: NKI27_06805.
* NAD+ <=> NADP+. NADPH + NAD+ <=> NADP+ + NADH (R00112, EC 1.6.1.1). Catalysed by NAD(P) transhydrogenase: sthA (NKI27_11650).

Name of this pathway: Nicotinate and nicotinamide metabolism - Alkalimarinus alittae
KEGG pathway alkm00760
Class: Metabolism > Metabolism of cofactors and vitamins

## Modules complete in this genome
* NAD biosynthesis, aspartate => quinolinate => NAD (M00115)
